Sphingolipid metabolism - Lactococcus petauri
KEGG pathway lpet00600
Organism: Lactococcus petauri (Prokaryotes > Bacteria > Bacilli > Lactococcus)
Genes are placed on KEGG's reference pathway by orthology. The organism may not use every step.
Only part of this genome's gene assignments is listed here.
Class: Metabolism > Lipid metabolism

Reactions
Gangliotriaosylceramide-II3 sulfate => Lactosylceramide sulfate. Gangliotriaosylceramide-II3 sulfate + H2O <=> Lactosylceramide sulfate + N-Acetyl-D-galactosamine (R12963, EC 3.2.1.52). Catalysed by hexosaminidase: strH (lgb_01504).
Globoside => alpha-D-Galactosyl-(1->4)-beta-D-galactosyl-(1->4)-beta-D-glucosyl-(1<->1)-ceramide. alpha-D-Galactosyl-(1->4)-beta-D-galactosyl-(1->4)-beta-D-glucosyl-(1<->1)-ceramide + N-Acetyl-D-galactosamine <=> Globoside + H2O (R04184, EC 3.2.1.52). Catalysed by hexosaminidase: strH.
N-Acetyl-D-galactosaminyl-(N-acetylneuraminyl)-D-galactosyl-D-glucosylceramide => GM3. N-Acetyl-D-galactosaminyl-(N-acetylneuraminyl)-D-galactosyl-D-glucosylceramide + H2O <=> GM3 + N-Acetyl-D-galactosamine (R04586, EC 3.2.1.52). Catalysed by hexosaminidase: strH.
GA2 => Lactosylceramide. GA2 + H2O <=> Lactosylceramide + N-Acetyl-D-galactosamine (R03492, EC 3.2.1.52). Catalysed by hexosaminidase: strH.
